Pathway: Ribosome biogenesis in eukaryotes - Halorientalis sp. IM1011
KEGG pathway hali03008
Organism: Halorientalis sp. IM1011 (Prokaryotes > Archaea > Methanobacteriota > Halorientalis)
Projected from a reference pathway through KEGG orthologs, so not all of it need apply to this organism.
Class: Genetic Information Processing > Translation

Ribosomes are the cellular factories responsible for making proteins. In eukaryotes, ribosome biogenesis involves the production and correct assembly of four rRNAs and about 80 ribosomal proteins. It requires hundreds of factors not present in the mature particle. In the absence of these proteins, ribosome biogenesis is stalled and cell growth is terminated even under optimal growth conditions. The primary pre-rRNA transcript is assembled into the 90S pre-ribosome, which contains both 40S and 60S assembly factors. Within this complex, the pre-rRNA is cleaved. pre-60S ribosomes are subjected to several sequential processing steps in the nucleoplasm involving numerous assembly intermediates before it is exported to the cytoplasm and matured into the 60S ribosomal subunit. The pre-40S ribosome is matured to the small ribosomal subunit in the cytoplasm by cleavage.

Genes
* BV210_01455: nucleolar [K14564]
* BV210_03155: H/ACA RNA-protein complex component Nop10p [K11130]
* BV210_12970: ribonuclease P [K03538; EC 3.1.26.5]
* BV210_16440: ribonuclease P [K03537; EC 3.1.26.5]
* BV210_16245: ribonuclease P [K03539; EC 3.1.26.5]
* BV210_10710: GTP-binding protein [K06943]
* BV210_07155: hypothetical protein [K07562]
* BV210_07930: translation initiation factor IF-6 [K03264]
* BV210_16430: rRNA metabolism protein [K14574]
* BV210_00220: adenylate kinase [K18532; EC 2.7.4.3]
* BV210_09945: serine protein kinase RIO [K07178; EC 2.7.11.1]
* BV210_05970: serine/threonine protein phosphatase [K07179; EC 2.7.11.1]
